A/V-type ATP synthase in Haloterrigena turkmenica DSM 5511

Genome GCF_000025325.1 (Euryarchaeota); 8 of 8 orthologous groups present.

- NtpA, Archaeal/vacuolar-type H+-ATPase catalytic subunit A/Vma1 (COG1155; EC 7.1.2.2): HTUR_RS16510 (WP_012944474.1, 587 aa)
- NtpB, Archaeal/vacuolar-type H+-ATPase subunit B/Vma2 (COG1156; EC 7.1.2.2): HTUR_RS16515 (WP_012944475.1, 471 aa)
- NtpI, Archaeal/vacuolar-type H+-ATPase subunit I/STV1 (COG1269; EC 7.1.2.2): HTUR_RS16485 (WP_012944469.1, 749 aa)
- NtpE, Archaeal/vacuolar-type H+-ATPase subunit E/Vma4 (COG1390; EC 7.1.2.2): HTUR_RS16495 (WP_012944471.1, 193 aa)
- NtpD, Archaeal/vacuolar-type H+-ATPase subunit D/Vma8 (COG1394; EC 7.1.2.2): HTUR_RS16535 (WP_012944479.1, 250 aa)
- NtpF, Archaeal/vacuolar-type H+-ATPase subunit F/Vma7 (COG1436; EC 7.1.2.2): HTUR_RS16505 (WP_012944473.1, 109 aa)
- NtpC, Archaeal/vacuolar-type H+-ATPase subunit C/Vma6 (COG1527; EC 7.1.2.2): HTUR_RS16500 (WP_012944472.1, 355 aa)
- NtpH, Archaeal/vacuolar-type H+-ATPase subunit H (COG2811; EC 7.1.2.2): HTUR_RS16480 (WP_012944468.1, 110 aa)
